EMBL GEMs Corynebacterium halotolerans YIM 70093 DSM 44683: Folate Metabolism
Organism: Corynebacterium halotolerans YIM 70093 DSM 44683
14 reactions and 14 genes.
The model file names no subsystems; reactions are grouped by the subsystem or pathway that their identifiers have in BiGG, VMH, KEGG or MetaCyc, so a group may be only a fragment of its pathway.

- ATP + Formate + 5,6,7,8-Tetrahydrofolate → 10-Formyltetrahydrofolate + ADP + Phosphate in the cytosol. Formate-tetrahydrofolate ligase (EC 6.3.4.3), encoded by WP_027004152.1.
- H2O + 5,10-Methenyltetrahydrofolate ⇌ 10-Formyltetrahydrofolate + H+ in the cytosol. Methenyltetrahydrofolate cyclohydrolase (EC 3.5.4.9), encoded by WP_015400054.1 or WP_027004152.1.
- Glycolaldehyde + H2O + NAD+ → Glycolate + 2 H+ + NADH in the cytosol. Glycolaldehyde dehydrogenase (EC 1.2.1.21), encoded by WP_015399608.1 or WP_015399959.1 or WP_015400483.1 or WP_015400523.1.
- Glycine + NAD+ + 5,6,7,8-Tetrahydrofolate → CO2 + 5,10-Methylenetetrahydrofolate + NADH + Ammonium in the cytosol. Glycine Cleavage System (EC 2.1.2.10), encoded by WP_015401358.1.
- 5,10-Methylenetetrahydrofolate + NADP+ ⇌ 5,10-Methenyltetrahydrofolate + NADPH in the cytosol. Methylenetetrahydrofolate dehydrogenase (NADP) (EC 1.5.1.5), encoded by WP_015400054.1.
- H2O + 5,10-Methenyltetrahydrofolate → 5-Formyltetrahydrofolate + H+ in the cytosol. Tetrahydrofolate aminomethyltransferase (EC 2.1.2.10), no gene assigned.
- 5-Formyltetrahydrofolate + H+ → H2O + 5,10-Methenyltetrahydrofolate in the cytosol. Aminomethyltransferase (EC 2.1.2.10), encoded by WP_015401357.1.
- 5-Formyltetrahydrofolate + ATP → ADP + 5,10-Methenyltetrahydrofolate + Phosphate in the cytosol. 5 formethyltetrahydrofolate cyclo ligase (EC 6.3.3.2), encoded by WP_081602083.1.
- 5,10-Methylenetetrahydrofolate + NAD+ → 5,10-Methenyltetrahydrofolate + NADH in the cytosol. Methylenetetrahydrofolate dehydrogenase  NAD (EC 1.5.1.15), encoded by WP_015400054.1.
- 2 H+ + 5,10-Methylenetetrahydrofolate + NADPH → 5-Methyltetrahydrofolate + NADP+ in the cytosol. 5 10 methylenetetrahydrofolatereductase  NADPH (EC 1.5.1.20), encoded by WP_015399456.1.
- ATP + 2 Amino 4 hydroxy 6 hydroxymethyl 7 8 dihydropteridine → AMP + H+ + 2 Amino 4 hydroxy 6 hydroxymethyl 7 8 dihydropteridine diphosphate in the cytosol. 2-amino-4-hydroxy-6-hydroxymethyldihydropteridine diphosphokinase, encoded by WP_015401861.1.
- 4-Aminobenzoate + 2 Amino 4 hydroxy 6 hydroxymethyl 7 8 dihydropteridine diphosphate → Dihydropteroate + Diphosphate in the cytosol. Dihydropteroate synthase (EC 2.5.1.15), encoded by WP_015401863.1 or WP_027004352.1.
- 7,8-Dihydrofolate + NADP+ ⇌ NADPH + Folate in the cytosol. Dihydrofolate reductase, no gene assigned.
- NADPH + Folate → 7,8-Dihydrofolate + NADP+ in the cytosol. Folate reductase (EC 1.5.1.3), encoded by WP_015400262.1.

Genes: WP_015401863.1, WP_027004352.1, WP_015400262.1, WP_015401357.1, WP_081602083.1, WP_027004152.1, WP_015399608.1, WP_015399959.1, WP_015400483.1, WP_015400523.1, WP_015401358.1, WP_015401861.1, WP_015400054.1, WP_015399456.1